Pathway: Phenylalanine metabolism - Halococcoides cellulosivorans
KEGG pathway harc00360
Organism: Halococcoides cellulosivorans (Prokaryotes > Archaea > Methanobacteriota > Halococcoides)
Derived from the reference map by orthology, which does not show that the pathway is active here.
Class: Metabolism > Amino acid metabolism

## Reactions
trans-Cinnamate => cis-3-(3-Carboxyethenyl)-3,5-cyclohexadiene-1,2-diol. trans-Cinnamate + Oxygen + NADH + H+ <=> cis-3-(3-Carboxyethenyl)-3,5-cyclohexadiene-1,2-diol + NAD+ (R06783, EC 1.14.12.19). Catalysed by 3-phenylpropionate/trans-cinnamate dioxygenase ferredoxin reductase component: HARCEL1_00415.
(3S)-3-Hydroxyadipyl-CoA => 3-Oxoadipyl-CoA. (3S)-3-Hydroxyadipyl-CoA + NAD+ <=> 3-Oxoadipyl-CoA + NADH + H+ (R06941, EC 1.1.1.157). Catalysed by 3-hydroxybutyryl-CoA dehydrogenase: HARCEL1_10385.
Phenylpropanoate => cis-3-(Carboxy-ethyl)-3,5-cyclo-hexadiene-1,2-diol. Phenylpropanoate + Oxygen + NADH + H+ <=> cis-3-(Carboxy-ethyl)-3,5-cyclo-hexadiene-1,2-diol + NAD+ (R06782, EC 1.14.12.19). Catalysed by 3-phenylpropionate/trans-cinnamate dioxygenase ferredoxin reductase component: HARCEL1_00415.
Phenylpyruvate <=> L-Phenylalanine. L-Phenylalanine + 2-Oxoglutarate <=> Phenylpyruvate + L-Glutamate (R00694, EC 2.6.1.1, 2.6.1.9). Catalysed by aspartate aminotransferase: HARCEL1_07430, HARCEL1_08105; histidinol-phosphate aminotransferase: HARCEL1_10710.
L-Phenylalanine => 2-Phenylacetamide. L-Phenylalanine + Oxygen <=> 2-Phenylacetamide + CO2 (R00698, EC 1.11.1.21). Catalysed by catalase-peroxidase: katG (HARCEL1_04395).
